MapMan bin: Lipid metabolism > glycerolipid biosynthesis > phosphatidylethanolamine > extramitochondrial phosphatidylserine decarboxylation pathway > phosphatidylserine decarboxylase
Species: Hordeum vulgare
Database: MapMan bin assignment (PLAZA 5.0)
Identifier: 5.2.4.2.1
Parent bin: Lipid metabolism > glycerolipid biosynthesis > phosphatidylethanolamine > extramitochondrial phosphatidylserine decarboxylation pathway

Genes assigned to this bin (1):
- Horvu_MOREX_3H01G676600
